EMBL GEMs Myroides phaeus DSM 23313: genome-scale metabolic model of Myroides phaeus DSM 23313
Built automatically with CarveMe from the RefSeq genome (Machado et al. 2018, PMID 30192979).

The model has 1316 reactions, 986 metabolites and 517 genes. Metabolites by compartment: cytosol 712, periplasm 153, extracellular space 121.
The model file names no subsystems; reactions are grouped by the subsystem or pathway that their identifiers have in BiGG, VMH, KEGG or MetaCyc, so a group may be only a fragment of its pathway.

Subsystems (reactions, genes):
- Exchange and demand reactions: 121, 0
- Cell Envelope Biosynthesis: 105, 29
- Cofactor and Prosthetic Group Biosynthesis: 103, 83
- Nucleotide Salvage Pathway: 93, 44
- Transport, Inner Membrane: 91, 22
- Glycerophospholipid metabolism: 81, 8
- Transport, Outer Membrane Porin: 59, 3
- Transport: 48, 29
- Membrane Lipid Metabolism: 42, 22
- Alternate Carbon Metabolism: 40, 30
- Transport, extracellular: 39, 21
- Purine and Pyrimidine Biosynthesis: 21, 19
- Methionine Metabolism: 20, 13
- Tyrosine, Tryptophan, and Phenylalanine Metabolism: 20, 21
- Inorganic Ion Transport and Metabolism: 20, 12
- Arginine and proline metabolism: 19, 19
- Transport, Outer Membrane: 18, 3
- Lysine metabolism: 16, 9
- Reactions with no subsystem: 16, 10
- Glycolysis / Gluconeogenesis: 16, 17
- Valine, leucine, and isoleucine metabolism: 15, 12
- Murein Recycling: 15, 9
- Histidine metabolism: 14, 13
- Amino acids and related molecules: 14, 8
- Citric Acid Cycle: 13, 15
- Cysteine Metabolism: 12, 13
- Threonine and Lysine Metabolism: 12, 16
- Lipopolysaccharide Biosynthesis / Recycling: 11, 12
- Murein Biosynthesis: 10, 5
- Folate Metabolism: 9, 5
- Glycine and Serine Metabolism: 8, 8
- Tyrosine metabolism: 7, 4
- Lipids: 7, 7
- Alanine and Aspartate Metabolism: 7, 9
- Oxidative Phosphorylation: 7, 10
- Pentose phosphate pathway: 7, 7
- NAD Metabolism: 6, 4
- Aromatic Compounds Degradation, B Ketoadipate pathway: 5, 1
- Pyruvate metabolism: 5, 4
- Energy Metabolism: 5, 2
- Valine, leucine and isoleucine degradation: 5, 3
- Central Metabolism: 5, 7
- 4 hydroxyphenylacetate catabolism: 4, 1
- Vitamins and Cofactor Biosynthesis: 4, 3
- Lysine biosynthesis: 4, 3
- Nucleotide Metabolism: 4, 4
- Amino Acid Metabolism: 4, 2
- Pyrimidine metabolism: 4, 3
- Nitrogen metabolism: 4, 2
- Anaplerotic Reactions: 4, 6
- Butanoate metabolism: 3, 3
- Fatty Acid Degradation: 3, 4
- Nucleotides and nucleic acids: 3, 3
- TCA cycle: 3, 5
- Carbohydrates and related molecules: 3, 1
- Folate biosynthesis: 3, 3
- Sterol Biosynthesis: 3, 1
- Fatty acid activation: 3, 2
- Fatty Acid Metabolism: 3, 0
- Glutamate metabolism: 3, 4
- Glycine, serine, alanine, and threonine metabolism: 3, 2
- Fatty acid synthesis: 3, 2
- PHAs Metabolism: 2, 0
- Propanoate metabolism: 2, 3
- Membrane bioenergetics: 2, 1
- Purine metabolism: 2, 2
- Other Amino Acid Metabolism: 2, 2
- Riboflavin metabolism: 2, 2
- Polyprenyl Metabolism: 2, 1
- Galactose metabolism: 2, 0
- Methylglyoxal Metabolism: 2, 3
- Glutathione metabolism: 2, 1
- Biomass and maintenance functions: 2, 3
- Gluconeogenesis: 2, 1
- Respiration: 2, 2
- Aromatic Compound degradation: 2, 1
- Sulfur metabolism: 2, 0
- Ubiquinone and other terpenoid-quinone biosynthesis: 1, 1
- Urea cycle and metabolism of amino groups: 1, 0
- Aminosugars metabolism: 1, 0
- Nucleotides: 1, 1
- Coenzymes and prosthetic groups: 1, 1
- IMP Biosynthesis: 1, 2
- Glycerolipid metabolism: 1, 1
- Phenylalanine, tyrosine and tryptophan biosynthesis: 1, 2
- Tetrahydrobiopterin: 1, 1
- Glycine, serine and threonine metabolism: 1, 0
- One carbon pool by folate: 1, 2
- Membrane Metabolism: 1, 0
- Putative Transporters: 1, 0
- Glyoxylate Metabolism: 1, 1
- Glyoxylate and dicarboxylate metabolism: 1, 1
- Calvin cycle/Pentose phosphate pathway: 1, 0
- Terpenoid backbone biosynthesis: 1, 1
- Fatty acid elongation: 1, 2
- ATP-driven transport: 1, 1
- Wood Ljungadhl Pathway: 1, 0
- Nicotinate and nicotinamide metabolism: 1, 1
- Other: 1, 0
- Nitrite metabolism: 1, 1
- Homogentisate Pathway: 1, 1
- Vitamin B6 metabolism: 1, 1
- FUM transport: 1, 1
- Lipopolysaccharide biosynthesis: 1, 1
- Cofactor and Prosthetic Group Metabolism: 1, 3
- Tryptophan metabolism: 1, 1
- Aminosugar metabolism: 1, 1
- UREA CYCLE: 1, 6

Biomass reaction Biomass reaction: 0.000215957 10-Formyltetrahydrofolate + 0.497466 L-Alanine + 0.000215957 S-Adenosyl-L-methionine + 0.286451 L-Arginine + 0.233442 L-Asparagine + 0.233442 L-Aspartate + 52.4155 ATP + 0.00504062 Calcium + 0.00504062 Chloride + 0.000557809 Coenzyme A + 9.68419e-05 Co2+ + 0.129292 CTP + 0.000686609 Cu2+ + 0.0886878 L-Cysteine + 0.0253397 DATP + 0.0261638 DCTP + 0.0261638 DGTP + 0.0253397 DTTP + 0.000215957 Flavin adenine dinucleotide oxidized + 0.00650293 Fe2+ + 0.00756142 Fe3+ + 0.254849 L-Glutamine + 0.254849 L-Glutamate + 0.59329 Glycine + 0.208303 GTP + 47.0666 H2O + 0.0917461 L-Histidine + 0.281354 L-Isoleucine + 0.189029 Potassium + 0.436303 L-Leucine + 0.332324 L-Lysine + 0.148832 L-Methionine + 0.00840103 Magnesium + 0.000215957 5,10-Methylenetetrahydrofolate + 0.000669178 Mn2+ + 9.68419e-05 Menaquinol 8 + 0.00177318 Nicotinamide adenine dinucleotide + 0.000432883 Nicotinamide adenine dinucleotide phosphate + 0.179414 L-Phenylalanine + 0.214074 L-Proline + 0.000215957 Pyridoxal 5'-phosphate + 0.000215957 Riboflavin + 0.208977 L-Serine + 0.004201 Sulfate + 0.000215957 5,6,7,8-Tetrahydrofolate + 0.000215957 Thiamine diphosphate + 0.245675 L-Threonine + 0.0550478 L-Tryptophan + 0.133541 L-Tyrosine + 0.0968419 Undecaprenyl-diphospho-N-acetylmuramoyl-(N-acetylglucosamine)-L-ala-D-glu-meso-2,6-diaminopimeloyl-D-ala-D-ala + 0.139553 UTP + 0.409798 L-Valine + 0.000330231 Zinc => 52.2462 ADP + 52.2462 H+ + 52.242 Phosphate + 0.749462 Diphosphate